EMBL GEMs Ruegeria halocynthiae MOLA R1 13b: 4 hydroxyphenylacetate catabolism
Organism: Ruegeria halocynthiae MOLA R1 13b
8 reactions and 6 genes.
The model file names no subsystems; reactions are grouped by the subsystem or pathway that their identifiers have in BiGG, VMH, KEGG or MetaCyc, so a group may be only a fragment of its pathway.

- Flavin adenine dinucleotide reduced + O2 + 4-Hydroxyphenylacetate => Flavin adenine dinucleotide oxidized + H2O + 3-4-Dihydroxyphenylacetate in the cytosol. 4 hydroxyphenylacetate 3 monooxygenase FADH2 (EC 1.14.14.9), encoded by WP_037314615.1.
- O2 + 3-4-Dihydroxyphenylacetate => H+ + 2-Hydroxy-5-carboxymethylmuconate-Semialdehyde in the cytosol. 3 4 dihydroxyphenylacetate 2 3 dioxygenase (EC 1.13.11.15), no gene assigned.
- H2O + Nicotinamide adenine dinucleotide + 2-Hydroxy-5-carboxymethylmuconate-Semialdehyde => 2 H+ + Nicotinamide adenine dinucleotide - reduced + 5-Carboxymethyl-2-hydroxymuconate in the cytosol. 4 carboxy 2 hydroxymuconate 6 semialdehyde dehydrogenase (EC 1.2.1.60), encoded by WP_037312374.1.
- 5-Carboxymethyl-2-hydroxymuconate => 5-Carboxy-2-oxohept-3-enedioate in the cytosol. 5 carboxymethyl 2 hydroxymuconate delta isomerase (EC 5.3.3.10), encoded by WP_037312371.1.
- H+ + 5-Carboxy-2-oxohept-3-enedioate => CO2 + 2-Hydroxyhepta-2-4-dienedioate in the cytosol. 5 carboxy 2 oxohept 3 enedioate decarboxylation, encoded by WP_037313304.1.
- H2O + 2-Hydroxyhepta-2-4-dienedioate => 4-Hydroxy-2-ketopimelate in the cytosol. 2hh24dd hydratase, encoded by WP_037312395.1.
- 4-Hydroxy-2-ketopimelate => Pyruvate + Succinic semialdehyde in the cytosol. 4h2kpi Lyase (EC 4.1.2.52), encoded by WP_037314516.1.
- H+ + Nicotinamide adenine dinucleotide - reduced + O2 + 4-Hydroxyphenylacetate => H2O + Nicotinamide adenine dinucleotide + 3-4-Dihydroxyphenylacetate in the cytosol. 4 hydroxyphenylacetate 3 monooxygenase nadh (EC 1.14.14.9), encoded by WP_037314615.1.

Genes: WP_037312395.1, WP_037314516.1, WP_037314615.1, WP_037312374.1, WP_037312371.1, WP_037313304.1